# Protein biosynthesis > ribosome biogenesis > large ribosomal subunit (LSU) > LSU processome > 60S ribosomal subunit cytoplasmic maturation > ribosome assembly GTPase (LSG1)

Organism: Trochodendron aralioides
Source: MapMan bin assignment (PLAZA 5.0)

Genes assigned to this bin (1):
- TAR636G0458

Identifier: 17.1.2.2.3.1
Parent bin: Protein biosynthesis > ribosome biogenesis > large ribosomal subunit (LSU) > LSU processome > 60S ribosomal subunit cytoplasmic maturation
